Cell cycle organisation > organellar DNA replication
Cenchrus purpureus, MapMan bin assignment (PLAZA 5.0)

Identifier: 13.5
Parent bin: Cell cycle organisation
Child terms with annotated genes: Cell cycle organisation > organellar DNA replication > DNA polymerase (POP) (13); Cell cycle organisation > organellar DNA replication > DNA primase and helicase (TWINKLE) (2); Cell cycle organisation > organellar DNA replication > DNA gyrase complex (6); Cell cycle organisation > organellar DNA replication > type-Ia DNA topoisomerase (3); Cell cycle organisation > organellar DNA replication > single-stranded DNA (ssDNA) maintenance (16); Cell cycle organisation > organellar DNA replication > RNA primer removal (5); Cell cycle organisation > organellar DNA replication > DNA recombination (12); Cell cycle organisation > organellar DNA replication > genome stability maintenance (22)

Cell cycle organisation > organellar DNA replication > DNA polymerase (POP) (13):
- GWHGAORA012905
- GWHGAORA012906
- GWHGAORA012941
- GWHGAORA012942
- GWHGAORA021130
- GWHGAORA021137
- GWHGAORA021139
- GWHGAORA021174
- GWHGAORA021177
- GWHGAORA025057
- GWHGAORA030506
- GWHGAORA035984
- GWHGAORA063319

Cell cycle organisation > organellar DNA replication > DNA primase and helicase (TWINKLE) (2):
- GWHGAORA029135
- GWHGAORA057324

Cell cycle organisation > organellar DNA replication > DNA gyrase complex (6):
- GWHGAORA020205
- GWHGAORA020223
- GWHGAORA033057
- GWHGAORA041904
- GWHGAORA041912
- GWHGAORA050416

Cell cycle organisation > organellar DNA replication > type-Ia DNA topoisomerase (3):
- GWHGAORA024561
- GWHGAORA056693
- GWHGAORA059908

Cell cycle organisation > organellar DNA replication > single-stranded DNA (ssDNA) maintenance (16):
GWHGAORA018845, GWHGAORA038502, GWHGAORA018914, GWHGAORA031426, GWHGAORA051701, GWHGAORA044089, GWHGAORA030154, GWHGAORA046226, GWHGAORA030221, GWHGAORA044983, GWHGAORA051755, GWHGAORA032279, GWHGAORA003534, GWHGAORA046158, GWHGAORA003521, GWHGAORA038490

Cell cycle organisation > organellar DNA replication > RNA primer removal (5):
GWHGAORA045625, GWHGAORA055177, GWHGAORA026842, GWHGAORA030740, GWHGAORA055192

Cell cycle organisation > organellar DNA replication > DNA recombination (12):
- GWHGAORA048228
- GWHGAORA020590
- GWHGAORA030727
- GWHGAORA045641
- GWHGAORA064169
- GWHGAORA007593
- GWHGAORA050224
- GWHGAORA058386
- GWHGAORA017406
- GWHGAORA045587
- GWHGAORA015421
- GWHGAORA053649

Cell cycle organisation > organellar DNA replication > genome stability maintenance (22):
GWHGAORA053597, GWHGAORA045838, GWHGAORA062253, GWHGAORA034085, GWHGAORA051659, GWHGAORA017322, GWHGAORA030560, GWHGAORA018956, GWHGAORA020893, GWHGAORA053577, GWHGAORA024997, GWHGAORA030241, GWHGAORA046210, GWHGAORA022345, GWHGAORA017361, GWHGAORA042270, GWHGAORA051680, GWHGAORA060421, GWHGAORA018938, GWHGAORA030551, GWHGAORA063537, GWHGAORA034058
